Pathway: RNA polymerase - Natronosalvus halobius
KEGG pathway halv03020
Organism: Natronosalvus halobius (Prokaryotes > Archaea > Methanobacteriota > Natronosalvus)
Derived from the reference map by orthology, which does not show that the pathway is active here.
Class: Genetic Information Processing > Transcription

Genes:
  rpoB (NGM15_14990): DNA-directed RNA polymerase subunit B [K03044; EC 2.7.7.6]
  NGM15_14985: DNA-directed RNA polymerase subunit B'' [K03045; EC 2.7.7.6]
  NGM15_14995: DNA-directed RNA polymerase subunit A' [K03041; EC 2.7.7.6]
  rpoA2 (NGM15_15000): DNA-directed RNA polymerase subunit A'' [K03042; EC 2.7.7.6]
  NGM15_00655: DNA-directed RNA polymerase subunit D [K03047; EC 2.7.7.6]
  NGM15_06185: DNA-directed RNA polymerase subunit L [K03056; EC 2.7.7.6]
  NGM15_09770: DNA-directed RNA polymerase [K03049; EC 2.7.7.6]
  NGM15_04910: RNA polymerase Rpb4 family protein [K03051; EC 2.7.7.6]
  NGM15_14980: DNA-directed RNA polymerase subunit H [K03053; EC 2.7.7.6]
  NGM15_00625: DNA-directed RNA polymerase subunit K [K03055; EC 2.7.7.6]
  NGM15_00630: DNA-directed RNA polymerase subunit N [K03058; EC 2.7.7.6]
  NGM15_06700: DNA-directed RNA polymerase subunit P [K03059; EC 2.7.7.6]
